# Carbohydrate metabolism > oxidative pentose phosphate pathway > oxidative phase > glucose-6-phosphate dehydrogenase

Organism: Chenopodium quinoa
Source: MapMan bin assignment (PLAZA 5.0)

Genes assigned to this bin (8):
AUR62031998, AUR62006786, AUR62028898, LOC110730817, LOC110736542, LOC110735027, LOC110711355, AUR62015013

Identifier: 3.9.1.1
Parent bin: Carbohydrate metabolism > oxidative pentose phosphate pathway > oxidative phase
